Organism: Manihot esculenta
Source: MapMan bin assignment (MapMan store resource 540)

Genes assigned to this bin (2):
- LOC110605835 (fructose-1,6-bisphosphatase, cytosolic)
- LOC110610164 (fructose-1,6-bisphosphatase, cytosolic)

MapMan bin: Carbohydrate metabolism > sucrose metabolism > biosynthesis > cytosolic fructose-1,6-bisphosphatase
Identifier: 3.1.2.3
Parent bin: Carbohydrate metabolism > sucrose metabolism > biosynthesis
